Organism: Brenneria goodwinii FRB141, genome GCF_002291445.1 (Gammaproteobacteria); 11 of 11 orthologous groups of one pathway present.

- IlvA, Threonine deaminase (COG1171; EC 4.3.1.19): AWC36_RS10315 (WP_095834323.1, 408 aa), AWC36_RS20325 (WP_048637063.1, 514 aa)
  L-threonine = 2-oxobutanoate + NH4(+)
- IlvB, Acetolactate synthase large subunit (COG0028; EC 2.2.1.6): AWC36_RS09905 (WP_095834268.1, 563 aa), AWC36_RS15420 (WP_095834865.1, 559 aa), AWC36_RS20305 (WP_048637059.1, 548 aa), AWC36_RS21070 (WP_095835390.1, 573 aa), AWC36_RS22095 (WP_095835471.1, 564 aa), AWC36_RS23085 (WP_095835587.1, 554 aa), AWC36_RS23205 (WP_048637480.1, 572 aa)
  2 pyruvate + H(+) = (2S)-2-acetolactate + CO2
- IlvH, Acetolactate synthase small subunit (COG0440; EC 2.2.1.6): AWC36_RS23080 (WP_095835586.1, 97 aa), AWC36_RS23210 (WP_048637481.1, 163 aa)
  2 pyruvate + H(+) = (2S)-2-acetolactate + CO2
- IlvC, Ketol-acid reductoisomerase (COG0059; EC 1.1.1.86): AWC36_RS20345 (WP_048637067.1, 492 aa)
  (1) (2R)-2,3-dihydroxy-3-methylbutanoate + NADP(+) = (2S)-2-acetolactate + NADPH + H(+). (2) (2R,3R)-2,3-dihydroxy-3-methylpentanoate + NADP(+) = (S)-2-ethyl-2-hydroxy-3-oxobutanoate + NADPH + H(+)
- IlvD, Dihydroxyacid dehydratase (COG0129; EC 4.2.1.9): AWC36_RS05840 (WP_095833872.1, 655 aa), AWC36_RS06110 (WP_095833902.1, 581 aa), AWC36_RS20320 (WP_048637062.1, 616 aa), AWC36_RS23625 (WP_095835642.1, 604 aa)
  (2R)-2,3-dihydroxy-3-methylbutanoate = 3-methyl-2-oxobutanoate + H2O
- LeuA, Isopropylmalate synthase (COG0119; EC 2.3.3.13): AWC36_RS07495 (WP_095834065.1, 381 aa), AWC36_RS21895 (WP_048637307.1, 380 aa), AWC36_RS23200 (WP_095835600.1, 526 aa)
  3-methyl-2-oxobutanoate + acetyl-CoA + H2O = (2S)-2-isopropylmalate + CoA + H(+)
- LeuC, 3-isopropylmalate dehydratase large subunit (COG0065; EC 4.2.1.33): AWC36_RS21900 (WP_095835445.1, 367 aa), AWC36_RS23190 (WP_095835598.1, 466 aa), AWC36_RS24165 (WP_121514255.1, 66 aa)
  (2R,3S)-3-isopropylmalate = (2S)-2-isopropylmalate
- LeuD, 3-isopropylmalate dehydratase small subunit (COG0066; EC 4.2.1.33): AWC36_RS21910 (WP_095835447.1, 174 aa), AWC36_RS23185 (WP_048637476.1, 200 aa)
  (2R,3S)-3-isopropylmalate = (2S)-2-isopropylmalate
- IlvE, Branched-chain amino acid aminotransferase (COG0115; EC 2.6.1.42): AWC36_RS02840 (WP_095833527.1, 286 aa), AWC36_RS05635 (WP_095833848.1, 265 aa), AWC36_RS20315 (WP_048637061.1, 308 aa)
  L-leucine + 2-oxoglutarate = 4-methyl-2-oxopentanoate + L-glutamate
- AspB, Alanine aminotransferase (COG0436; EC 2.6.1.2): AWC36_RS01010 (WP_048637724.1, 385 aa), AWC36_RS02865 (WP_095835705.1, 413 aa), AWC36_RS03245 (WP_048638103.1, 404 aa), AWC36_RS04950 (WP_095833768.1, 400 aa), AWC36_RS14490 (WP_095834770.1, 403 aa), AWC36_RS15225 (WP_095834849.1, 405 aa), AWC36_RS15290 (WP_236840147.1, 411 aa), AWC36_RS21100 (WP_095835394.1, 391 aa)
  L-alanine + 2-oxoglutarate = pyruvate + L-glutamate
- TyrB, Aromatic amino acid transferase (COG1448; EC 2.6.1.57): AWC36_RS09210 (WP_048639177.1, 396 aa), AWC36_RS23630 (WP_095835643.1, 397 aa)
  an aromatic L-alpha-amino acid + 2-oxoglutarate = an aromatic oxo-acid + L-glutamate

Pathway or system: Isoleucine, leucine, valine biosynthesis.
